Streptomycin biosynthesis - Candidatus Sumerlaea chitinivorans
KEGG pathway schv00521
Organism: Candidatus Sumerlaea chitinivorans (Prokaryotes > Bacteria > Bacteria incertae sedis > Sumerlaea)
The steps and any description are KEGG's general ones. This genome's genes are matched to them by orthology.
Class: Metabolism > Biosynthesis of other secondary metabolites

Streptomycin is an aminocyclitol-aminoglycoside antibiotic produced by Streptomyces griseus. Streptomycin consists of aminocyclitol (streptidine), 6-deoxyhexose (streptose), and N-methyl-L-glucosamine moieties, which are formed by independent biosynthetic pathways. All of the moieties are derived from D-glucose. The streptidine moiety is synthesized via myo-inositol, which is then oxidized at C-1 and transaminated to give scyllo-inosamine. After phosphorylation, the compound is transamidinated by arginine. The same procedure is repeated at the C-3 position. The streptose moiety is made from D-glucose via a dTDP-glucose pathway. The exact biosynthetic route for the N-methyl-L-glucosamine moiety is unknown, though the biosynthetic gene cluster have been proposed.

## dTDP-L-Rha biosynthesis, Glc-1P => dTDP-L-Rha (module M00793, complete in this genome)
1) D-Glucose 1-phosphate => dTDP-glucose. dTTP + D-Glucose 1-phosphate <=> Diphosphate + dTDP-glucose (R02328, EC 2.7.7.24). Catalysed by glucose-1-phosphate thymidylyltransferase: BRCON_0819, BRCON_1969.
2) dTDP-glucose => dTDP-4-oxo-6-deoxy-D-glucose. dTDP-glucose <=> dTDP-4-oxo-6-deoxy-D-glucose + H2O (R06513, EC 4.2.1.46). Catalysed by dTDP-glucose 4,6-dehydratase: BRCON_1262, BRCON_1930.
3) dTDP-4-oxo-6-deoxy-D-glucose <=> dTDP-4-dehydro-beta-L-rhamnose (R06514, EC 5.1.3.13). Catalysed by dTDP-4-dehydrorhamnose 3,5-epimerase: BRCON_1351.
4) dTDP-4-dehydro-beta-L-rhamnose => dTDP-L-rhamnose. dTDP-L-rhamnose + NADP+ <=> dTDP-4-dehydro-beta-L-rhamnose + NADPH + H+ (R02777, EC 1.1.1.133). Catalysed by dTDP-4-dehydrorhamnose reductase: BRCON_0802, BRCON_2423.

## Further reactions
D-Glucose 1-phosphate <=> D-Glucose 6-phosphate (R08639, EC 5.4.2.2). Catalysed by phosphoglucomutase: BRCON_0068.
1D-myo-Inositol 3-phosphate => myo-Inositol. 1D-myo-Inositol 3-phosphate + H2O <=> myo-Inositol + Orthophosphate (R01187, EC 3.1.3.25). Catalysed by myo-inositol-1(or 4)-monophosphatase: BRCON_0868.
D-Glucose => D-Glucose 6-phosphate. ATP + D-Glucose <=> ADP + D-Glucose 6-phosphate (R00299, EC 2.7.1.2). Catalysed by glucokinase: BRCON_2683.

## Compounds on the reference map, across all species
D-Glucose; D-Glucose 6-phosphate; D-Glucose 1-phosphate; myo-Inositol; Streptomycin; dTDP-4-dehydro-beta-L-rhamnose; 2,4,6/3,5-Pentahydroxycyclohexanone; dTDP-glucose; Streptidine 6-phosphate; Streptomycin 6-phosphate; 1-Amino-1-deoxy-scyllo-inositol; Dihydrostreptomycin 6-phosphate; 1-Amino-1-deoxy-scyllo-inositol 4-phosphate; 1-Guanidino-1-deoxy-scyllo-inositol 4-phosphate; 1D-1-Guanidino-3-amino-1,3-dideoxy-scyllo-inositol; dTDP-L-rhamnose; dTDP-L-dihydrostreptose; 1D-myo-Inositol 3-phosphate; 1-Guanidino-1-deoxy-scyllo-inositol; 1D-1-Guanidino-1-deoxy-3-dehydro-scyllo-inositol; O-(1->4)-alpha-L-Dihydrostreptosyl-streptidine 6-phosphate; NDP-N-methyl-L-glucosamine; N1-Amidinostreptamine 6-phosphate; dTDP-4-oxo-6-deoxy-D-glucose

## Modules complete in this genome
dTDP-L-Rha biosynthesis, Glc-1P => dTDP-L-Rha (M00793)

## Related pathways
Polyketide sugar unit biosynthesis
